Lipoprotein biosynthesis (signal peptide cleavage) in Acinetobacter tjernbergiae DSM 14971 = CIP 107465

Class: Protein modification. Proteins placed by automatic annotation (unreviewed entries).

Other members. Genes: lspA (F990_03216, V2UFY0), lspA (F990_00466, V2WB97)
